Pathway: Ras signaling pathway - Vulpes vulpes (red fox)
KEGG pathway vvp04014
Organism: Vulpes vulpes (red fox) (Eukaryotes > Animals > Mammals > Carnivora)
Derived from the reference map by orthology, which does not show that the pathway is active here.
Class: Environmental Information Processing > Signal transduction

## Interactions and regulation (reference wiring, genes placed by orthology)
Key: -> activation, -| inhibition, => induced expression, =| repressed expression, --- binding, -+- dissociation, ..> indirect effect, -/- lost interaction, ... state change.
GDP --- HRAS group (HRAS, KRAS, NRAS, MRAS, RRAS, RRAS2)
NF1 -> HRAS group
HRAS group -> RASSF1; RASSF5; TIAM1; PIK3CD group (PIK3CD, PIK3CA, PIK3CB, PIK3R2, PIK3R3, PIK3R1); AFDN; RAF1; RALGDS; RGL1; RGL2; PLCE1; RIN1; RALBP1
HRAS group -| BRAP; RAPGEF5
RASSF5 -> STK4
RASSF1 -> STK4; TIAM1
RASSF1 --- RASSF5
STK4 --- STK4
TIAM1 -> RAC1/RAC2/RAC3
RAC1/RAC2/RAC3 -> PAK1 group (PAK1, PAK2, PAK3, PAK4, PAK5, PAK6); RHOA
PIK3CD group -> RAC1/RAC2/RAC3
PIK3CD group -> Phosphatidylinositol-3,4,5-trisphosphate
Phosphatidylinositol-3,4,5-trisphosphate -> TIAM1; AKT3/AKT2/AKT1
AKT3/AKT2/AKT1 -> IKBKG/CHUK/IKBKB
AKT3/AKT2/AKT1 -| BAD; RALGAPA2/RALGAPA1/RALGAPB (phosphorylation)
AKT3/AKT2/AKT1 -| FOXO4
BAD -| BCL2L1
IKBKG/CHUK/IKBKB -> NFKB1/RELA
RALGAPA2/RALGAPA1/RALGAPB -| RALA/RALB
RALA/RALB -> MAPK9/MAPK8/MAPK10; EXOC2; PLD2/PLD1; RALBP1
EXOC2 -> TBK1
TBK1 -> REL
RALBP1 -> CDC42; RAC1/RAC2/RAC3
CDC42 -> MAPK9/MAPK8/MAPK10
FOXO4 -> FASLG
RGL2 -> RALA/RALB
RGL1 -> RALA/RALB
RALGDS -> RALA/RALB
RAF1 -> MAP2K2 (phosphorylation)
MAP2K2 -> MAPK1/MAPK3 (phosphorylation)
MAPK1/MAPK3 -> PLA1A group (PLA1A, PLA2G3, PLA2G12B, PLA2G2D, PLA2G2F, PLA2G5, PLA2G2C, PLA2G1B, PLA2G12A, PLA2G4D, PLA2G4F, PLA2G4B, PLA2G4E, PLA2G4A, PLA2G6, PLAAT3, 112923229 [PLA2G], 112929725 [PLA2G], 112924039 [PLA2G16]); ELK1; ETS1/ETS2
RAPGEF5 -> RAP1A/RAP1B
BRAP -| KSR1/KSR2
PLCE1 -> Diacylglycerol; D-myo-Inositol 1,4,5-trisphosphate
Diacylglycerol -> PRKCA/PRKCB/PRKCG
RALBP1 -> ARF6
ARF6 -> RAC1
RIN1 -> ABL1/ABL2; RAB5A/RAB5B/RAB5C
RASA1 group (RASA1, RASA2, RASA3, SYNGAP1, RASAL1, RASAL2, RASAL3, 112935793 [RASA4]) -> HRAS group
EGF group (EGF, FGF1, FGF2, FGF20, FGF16, FGF8, FGF6, FGF9, FGF5, FGF7, FGF3, FGF4, FGF17, FGF18, FGF10, FGF19, FGF21, FGF23, NGF, BDNF, NTF3, NTF4, INS, IGF1, IGF2, PDGFA, PDGFB, PDGFD, CSF1, KITLG, FLT3LG, VEGFA, VEGFB, PGF, VEGFD, VEGFC, HGF, ANGPT1, ANGPT2, ANGPT4, EFNA5, EFNA4, EFNA3, EFNA1, EFNA2, 112912529 [PDGFC_D]) -> EGFR group (EGFR, FGFR1, FGFR2, FGFR3, FGFR4, NGFR, NTRK1, NTRK2, INSR, IGF1R, PDGFRA, PDGFRB, CSF1R, KIT, FLT3, FLT1, FLT4, KDR, MET, TEK, EPHA2)
EGFR group -> SHC1 group (SHC1, SHC2, SHC3, SHC4)
SHC1 group --- GRB2
GRB2 --- GAB1/GAB2; PTPN11/112926139 [PTPN11]
GRB2 -> SOS2/SOS1
SOS2/SOS1 -> HRAS group
HTR7 -> GNB1 group (GNB1, GNB2, GNB3, GNB4, GNB5, GNG2, GNG3, GNG4, GNG5, GNG7, GNG8, GNG10, GNG14, GNG12, GNG13, GNGT1, GNGT2)
HTR7 -> 3',5'-Cyclic AMP; Calcium cation (indirect effect)
3',5'-Cyclic AMP -> PRKACA/PRKACB
PRKACA/PRKACB -> RASGRF1/RASGRF2 (phosphorylation)
RASGRF1/RASGRF2 -> HRAS group
GNB1 group -> RASGRF1/RASGRF2
Calcium cation -> CALM1 group (CALM1, CALML5, CALM2, CALML6, CALML4, CALM3, CALML3, 112927180 [CALM])
CALM1 group -> RASGRF1/RASGRF2
ZAP70 -> LAT
LAT -> PLCG1/PLCG2/112911890 [PLCG2]
PLCG1/PLCG2/112911890 [PLCG2] -> Diacylglycerol
Diacylglycerol -> RASGRP1 group (RASGRP1, RASGRP2, RASGRP3, RASGRP4) (indirect effect)
RASGRP1 group -> HRAS group
GTP --- HRAS group
SHOC2 --- HRAS group; RAF1
SOS2/SOS1 -> HRAS/KRAS/NRAS; MRAS
MRAS -> RASSF5; PIK3CD group; AFDN; RAPGEF5
HRAS/KRAS/NRAS -> RASSF5; TIAM1; PIK3CD group; AFDN; RAF1; BRAP; RALGDS; PLCE1; RIN1
RASGRP1 group -> HRAS/KRAS/NRAS
RASGRF1 -> HRAS/KRAS/NRAS; MRAS; RRAS
RRAS -> RASSF5; PIK3CD group; RAF1; RALGDS; PLCE1; RALBP1

## Genes
PIK3CD (112924665): phosphatidylinositol 4,5-bisphosphate 3-kinase catalytic subunit delta isoform [K00922; EC 2.7.1.153]
PIK3CA (112926217): phosphatidylinositol 4,5-bisphosphate 3-kinase catalytic subunit alpha isoform [K00922; EC 2.7.1.153]
PIK3CB (112934961): phosphatidylinositol 4,5-bisphosphate 3-kinase catalytic subunit beta isoform [K00922; EC 2.7.1.153]
PLA2G3 (112909864): LOW QUALITY PROTEIN: group 3 secretory phospholipase A2 [K01047; EC 3.1.1.4]
112923229: group 10 secretory phospholipase A2-like [K01047; EC 3.1.1.4]
PLA2G12B (112928381): group XIIB secretory phospholipase A2-like protein isoform X1 [K01047; EC 3.1.1.4]
PLA2G2D (112929714): group IID secretory phospholipase A2 [K01047; EC 3.1.1.4]
PLA2G2F (112929718): group IIF secretory phospholipase A2 [K01047; EC 3.1.1.4]
112929725: group IIE secretory phospholipase A2-like [K01047; EC 3.1.1.4]
PLA2G5 (112929819): calcium-dependent phospholipase A2 isoform X1 [K01047; EC 3.1.1.4]
PLA2G2C (112929821): putative inactive group IIC secretory phospholipase A2 [K01047; EC 3.1.1.4]
PLA2G1B (112932930): phospholipase A2 [K01047; EC 3.1.1.4]
PLA2G12A (112934210): group XIIA secretory phospholipase A2 [K01047; EC 3.1.1.4]
PLD2 (112924795): LOW QUALITY PROTEIN: phospholipase D2 [K01115; EC 3.1.4.4]
PLD1 (112926674): phospholipase D1 isoform X1 [K01115; EC 3.1.4.4]
PLCG1 (112928123): 1-phosphatidylinositol 4,5-bisphosphate phosphodiesterase gamma-1 isoform X1 [K01116; EC 3.1.4.11]
BAD (112924315): bcl2-associated agonist of cell death [K02158]
CALM1 (112907343): calmodulin-1 [K02183]
CALML5 (112907557): calmodulin-like protein 5 [K02183]
CALM2 (112915227): calmodulin-2 [K02183]
CALML6 (112926172): calmodulin-like protein 6 isoform X1 [K02183]
112927180: calmodulin-alpha-like [K02183]
CALML4 (112930936): calmodulin-like protein 4 [K02183]
CALM3 (112931188): calmodulin-3 [K02183]
CALML3 (112933710): calmodulin-like protein 3 [K02183]
NFKB1 (112908352): nuclear factor NF-kappa-B p105 subunit isoform X1 [K02580]
NGF (112916832): beta-nerve growth factor [K02582]
NGFR (112918130): tumor necrosis factor receptor superfamily member 16 [K02583]
PIK3R2 (112913170): phosphatidylinositol 3-kinase regulatory subunit beta [K02649]
PIK3R3 (112914774): phosphatidylinositol 3-kinase regulatory subunit gamma isoform X1 [K02649]
PIK3R1 (112935820): phosphatidylinositol 3-kinase regulatory subunit alpha isoform X1 [K02649]
PRKCA (112920728): protein kinase C alpha type [K02677; EC 2.7.11.13]
ETS1 (112920262): C-ets-1 [K02678]
HRAS (112914428): GTPase HRas isoform X1 [K02833]
SOS2 (112921310): son of sevenless homolog 2 [K03099]
SOS1 (112935267): son of sevenless homolog 1 isoform X1 [K03099]
NTRK1 (112918800): high affinity nerve growth factor receptor [K03176; EC 2.7.10.1]
HTR7 (112925599): 5-hydroxytryptamine receptor 7 [K04163]
PRKACA (112908063): cAMP-dependent protein kinase catalytic subunit alpha [K04345; EC 2.7.11.11]
PRKACB (112924478): cAMP-dependent protein kinase catalytic subunit beta isoform X1 [K04345; EC 2.7.11.11]
GNG14 (112908054): putative guanine nucleotide-binding protein G(I)/G(S)/G(O) subunit gamma-14 [K04347]
GNG12 (112910524): guanine nucleotide-binding protein G(I)/G(S)/G(O) subunit gamma-12 [K04347]
RASGRF1 (112920983): Ras-specific guanine nucleotide-releasing factor 1 [K04349]
RASGRP1 (112919851): RAS guanyl-releasing protein 1 [K04350]
RASA1 (112915578): Ras GTPase-activating protein 1 [K04352]
RAP1A (112907935): ras-related protein Rap-1A [K04353]
BDNF (112935019): brain-derived neurotrophic factor [K04355]
NTF3 (112917366): neurotrophin 3 [K04356]
EGF (112934223): pro-epidermal growth factor isoform X1 [K04357]
FGF20 (112908925): fibroblast growth factor 20 [K04358]
FGF16 (112909183): fibroblast growth factor 16 [K04358]
FGF8 (112913369): fibroblast growth factor 8 [K04358]
FGF6 (112917377): fibroblast growth factor 6 [K04358]
FGF9 (112918609): fibroblast growth factor 9 [K04358]
FGF5 (112919573): fibroblast growth factor 5 [K04358]
FGF7 (112920051): fibroblast growth factor 7 [K04358]
FGF3 (112924012): fibroblast growth factor 3 [K04358]
FGF4 (112924013): fibroblast growth factor 4 [K04358]
FGF17 (112926828): fibroblast growth factor 17 isoform X1 [K04358]
FGF18 (112928529): fibroblast growth factor 18 [K04358]
FGF10 (112933766): fibroblast growth factor 10 [K04358]
PDGFA (112929281): platelet-derived growth factor subunit A [K04359]
NTRK2 (112908664): BDNF/NT-3 growth factors receptor isoform X1 [K04360; EC 2.7.10.1]
EGFR (112925820): epidermal growth factor receptor [K04361; EC 2.7.10.1]
FGFR1 (112916136): fibroblast growth factor receptor 1 isoform X1 [K04362; EC 2.7.10.1]
PDGFRA (112933353): platelet-derived growth factor receptor alpha isoform X1 [K04363; EC 2.7.10.1]
GRB2 (112920790): growth factor receptor-bound protein 2 [K04364]
RAF1 (112933694): RAF proto-oncogene serine/threonine-protein kinase isoform X1 [K04366; EC 2.7.11.1]
MAP2K2 (112935545): dual specificity mitogen-activated protein kinase kinase 2 [K04369; EC 2.7.12.2]
MAPK1 (112907501): mitogen-activated protein kinase 1 [K04371; EC 2.7.11.24]
MAPK3 (112929340): mitogen-activated protein kinase 3 [K04371; EC 2.7.11.24]
ELK1 (112907276): ETS domain-containing protein Elk-1 [K04375]
FASLG (112921762): tumor necrosis factor ligand superfamily member 6 [K04389]
RAC1 (112910012): ras-related C3 botulinum toxin substrate 1 [K04392]
CDC42 (112929847): cell division control protein 42 homolog isoform X1 [K04393]
PAK1 (112928622): serine/threonine-protein kinase PAK 1 [K04409; EC 2.7.11.1]
PAK2 (112913537): serine/threonine-protein kinase PAK 2 [K04410; EC 2.7.11.1]
STK4 (112920074): serine/threonine kinase 4 [K04411]
MAPK9 (112911881): mitogen-activated protein kinase 9 isoform X1 [K04440; EC 2.7.11.24]
MAPK8 (112913098): mitogen-activated protein kinase 8 isoform X1 [K04440; EC 2.7.11.24]
MAPK10 (112919676): mitogen-activated protein kinase 10 isoform X1 [K04440; EC 2.7.11.24]
AKT3 (112923528): RAC-gamma serine/threonine-protein kinase isoform X1 [K04456; EC 2.7.11.1]
AKT2 (112928376): RAC-beta serine/threonine-protein kinase [K04456; EC 2.7.11.1]
AKT1 (112930303): RAC-alpha serine/threonine-protein kinase isoform X1 [K04456; EC 2.7.11.1]
CHUK (112914804): inhibitor of nuclear factor kappa-B kinase subunit alpha isoform X1 [K04467; EC 2.7.11.10]
RHOA (112911519): transforming protein RhoA [K04513]
INS (112924140): insulin [K04526]
INSR (112909702): insulin receptor [K04527; EC 2.7.10.1]
GNB1 (112926168): guanine nucleotide-binding protein G(I)/G(S)/G(T) subunit beta-1 [K04536]
GNB2 (112935784): guanine nucleotide-binding protein G(I)/G(S)/G(T) subunit beta-2 [K04537]
GNB4 (112926221): guanine nucleotide-binding protein subunit beta-4 [K04538]
GNB5 (112917058): guanine nucleotide-binding protein subunit beta-5 [K04539]
GNG3 (112924362): guanine nucleotide-binding protein G(I)/G(S)/G(O) subunit gamma-3 [K04540]
GNG4 (112927368): guanine nucleotide-binding protein G(I)/G(S)/G(O) subunit gamma-4 [K04541]
GNG5 (112924480): guanine nucleotide-binding protein G(I)/G(S)/G(O) subunit gamma-5 [K04542]
GNG7 (112935630): guanine nucleotide-binding protein G(I)/G(S)/G(O) subunit gamma-7 [K04543]
GNG8 (112931311): guanine nucleotide-binding protein G(I)/G(S)/G(O) subunit gamma-8 [K04544]
GNG10 (112915336): guanine nucleotide-binding protein G(I)/G(S)/G(O) subunit gamma-10 [K04545]
GNG13 (112909060): guanine nucleotide-binding protein G(I)/G(S)/G(O) subunit gamma-13 [K04547]
GNGT1 (112923836): guanine nucleotide-binding protein G(T) subunit gamma-T1 [K04548]
GNGT2 (112917839): guanine nucleotide-binding protein G(I)/G(S)/G(O) subunit gamma-T2 [K04549]
BCL2L1 (112909902): bcl-2-like protein 1 [K04570]
RELA (112924254): transcription factor p65 isoform X1 [K04735]
IGF1R (112922150): insulin-like growth factor 1 receptor [K05087; EC 2.7.10.1]
PDGFRB (112927357): platelet-derived growth factor receptor beta isoform X1 [K05089; EC 2.7.10.1]
CSF1R (112927384): macrophage colony-stimulating factor 1 receptor isoform X1 [K05090; EC 2.7.10.1]
KIT (112912596): mast/stem cell growth factor receptor Kit [K05091; EC 2.7.10.1]
KIT (112933391): mast/stem cell growth factor receptor Kit [K05091; EC 2.7.10.1]
FLT3 (112918638): receptor-type tyrosine-protein kinase FLT3 [K05092; EC 2.7.10.1]
FGFR2 (112916723): fibroblast growth factor receptor 2 isoform X1 [K05093; EC 2.7.10.1]
FGFR3 (112922612): fibroblast growth factor receptor 3 [K05094; EC 2.7.10.1]
FGFR4 (112925658): fibroblast growth factor receptor 4 isoform X1 [K05095; EC 2.7.10.1]
FLT1 (112918641): vascular endothelial growth factor receptor 1 [K05096; EC 2.7.10.1]
FLT4 (112911875): vascular endothelial growth factor receptor 3 [K05097; EC 2.7.10.1]
KDR (112923722): vascular endothelial growth factor receptor 2 [K05098; EC 2.7.10.1]
MET (112929871): hepatocyte growth factor receptor isoform X1 [K05099; EC 2.7.10.1]
EPHA2 (112929784): ephrin type-A receptor 2 [K05103; EC 2.7.10.1]
TEK (112927571): angiopoietin-1 receptor isoform X1 [K05121; EC 2.7.10.1]
GRIN1 (112911422): glutamate receptor ionotropic, NMDA 1 isoform X1 [K05208]
GRIN2A (112923309): glutamate receptor ionotropic, NMDA 2A [K05209]
GRIN2B (112917264): glutamate receptor ionotropic, NMDA 2B [K05210]
TBK1 (112922304): serine/threonine-protein kinase TBK1 isoform X1 [K05410; EC 2.7.11.10]
VEGFA (112914029): vascular endothelial growth factor A [K05448]
VEGFD (112910539): vascular endothelial growth factor D [K05449]
VEGFC (112932844): vascular endothelial growth factor C [K05449]
112912529: platelet-derived growth factor C [K05450]
PDGFD (112925942): platelet-derived growth factor D isoform X1 [K05450]
CSF1 (112918277): macrophage colony-stimulating factor 1 isoform X1 [K05453]
FLT3LG (112931398): fms-related tyrosine kinase 3 ligand [K05454]
IGF1 (112930717): insulin-like growth factor I isoform X1 [K05459]
HGF (112925397): hepatocyte growth factor isoform X1 [K05460]
KITLG (112914895): kit ligand isoform X1 [K05461]
EFNA5 (112915451): ephrin-A5 [K05462]
EFNA4 (112918907): ephrin-A4 [K05462]
EFNA3 (112918908): ephrin-A3 isoform X1 [K05462]
EFNA1 (112918909): ephrin-A1 isoform X1 [K05462]
EFNA2 (112935519): ephrin-A2 [K05462]
ANGPT1 (112917013): angiopoietin-1 isoform X1 [K05465]
ANGPT2 (112934484): angiopoietin-2 [K05466]
ANGPT4 (112909898): angiopoietin-4 [K05467]
AFDN (112932947): afadin isoform X1 [K05702]
TIAM1 (112909492): T-lymphoma invasion and metastasis-inducing protein 1 isoform X1 [K05731]
PAK3 (112932007): serine/threonine-protein kinase PAK 3 isoform X1 [K05733; EC 2.7.11.1]
PAK4 (112928399): serine/threonine-protein kinase PAK 4 isoform X1 [K05734; EC 2.7.11.1]
PAK6 (112919938): serine/threonine-protein kinase PAK 6 [K05735; EC 2.7.11.1]
PAK5 (112930051): serine/threonine-protein kinase PAK 5 [K05736; EC 2.7.11.1]
112911890: 1-phosphatidylinositol 4,5-bisphosphate phosphodiesterase gamma-2-like [K05859; EC 3.1.4.11]
PLCG2 (112912331): 1-phosphatidylinositol 4,5-bisphosphate phosphodiesterase gamma-2 [K05859; EC 3.1.4.11]
PLCE1 (112913979): 1-phosphatidylinositol 4,5-bisphosphate phosphodiesterase epsilon-1 [K05860; EC 3.1.4.11]
SHC1 (112918897): SHC-transforming protein 1 isoform X1 [K06279]
ABL1 (112927987): tyrosine-protein kinase ABL1 isoform X1 [K06619; EC 2.7.10.2]
IKBKB (112916156): inhibitor of nuclear factor kappa-B kinase subunit beta isoform X1 [K07209; EC 2.7.11.10]
IKBKG (112911512): NF-kappa-B essential modulator isoform X1 [K07210]
112926139: tyrosine-protein phosphatase non-receptor type 11-like [K07293; EC 3.1.3.48]
PTPN11 (112935165): tyrosine-protein phosphatase non-receptor type 11 isoform X1 [K07293; EC 3.1.3.48]
ZAP70 (112915328): tyrosine-protein kinase ZAP-70 [K07360; EC 2.7.10.2]
LAT (112929337): linker for activation of T-cells family member 1 [K07362]
GNB3 (112917330): guanine nucleotide-binding protein G(I)/G(S)/G(T) subunit beta-3 isoform X1 [K07825]
GNG2 (112921436): guanine nucleotide-binding protein G(I)/G(S)/G(O) subunit gamma-2 [K07826]
KRAS (112917213): GTPase KRas isoform X1 [K07827]
NRAS (112916766): GTPase NRas [K07828]
RRAS (112931379): ras-related protein R-Ras [K07829]
RRAS2 (112927048): ras-related protein R-Ras2 isoform X1 [K07830]
MRAS (112935006): ras-related protein M-Ras [K07831]
RALA (112925806): ras-related protein Ral-A [K07834]
RALB (112934326): ras-related protein Ral-B [K07835]
RAP1B (112922290): ras-related protein Rap-1b [K07836]
RAC2 (112929159): ras-related C3 botulinum toxin substrate 2 [K07860]
RAC3 (112920582): ras-related C3 botulinum toxin substrate 3 [K07861]
RAB5A (112925603): ras-related protein Rab-5A [K07887]
RAB5B (112922402): ras-related protein Rab-5B [K07888]
RAB5C (112910783): ras-related protein Rab-5C [K07889]
ARF6 (112921455): ADP-ribosylation factor 6 [K07941]
RASSF5 (112914363): ras association domain-containing protein 5 [K08015]
RAPGEF5 (112915725): rap guanine nucleotide exchange factor 5 [K08019]
NF1 (112933067): neurofibromin 1 [K08052]
RASA2 (112934956): Ras GTPase-activating protein 2 [K08053]
GAB2 (112928606): GRB2-associated-binding protein 2 [K08091]
RALGDS (112928009): ral guanine nucleotide dissociation stimulator isoform X1 [K08732]
RALBP1 (112925284): RalA-binding protein 1 [K08773]
ABL2 (112921838): tyrosine-protein kinase ABL2 isoform X1 [K08887; EC 2.7.10.2]
REL (112915274): c-Rel proto-oncogene protein [K09254]
GAB1 (112911650): GRB2-associated-binding protein 1 [K09593]
RASSF1 (112911060): Ras association domain-containing protein 1 [K09850]
BRAP (112935184): BRCA1-associated protein isoform X1 [K10632; EC 2.3.2.27]
RASGRF2 (112919722): Ras-specific guanine nucleotide-releasing factor 2 [K12326]
FOXO4 (112907607): forkhead box protein O4 [K12358]
RASGRP2 (112924301): RAS guanyl-releasing protein 2 isoform X1 [K12361]
RASGRP3 (112933007): ras guanyl-releasing protein 3 isoform X1 [K12362]
RASGRP4 (112928417): RAS guanyl-releasing protein 4 [K12363]
RASA3 (112927441): Ras GTPase-activating protein 3 [K12380]
NTF4 (112931438): neurotrophin 4 [K12457]
PLA1A (112913464): phospholipase A1 member A isoform X1 [K13618; EC 3.1.1.111]
IGF2 (112924139): insulin-like growth factor II isoform X1 [K13769]
KSR1 (112933174): kinase suppressor of Ras 1 isoform X1 [K14958]
PLA2G4D (112919809): cytosolic phospholipase A2 delta [K16342; EC 3.1.1.4]
PLA2G4F (112919810): cytosolic phospholipase A2 zeta [K16342; EC 3.1.1.4]
PLA2G4B (112919975): cytosolic phospholipase A2 beta isoform X1 [K16342; EC 3.1.1.4]
PLA2G4E (112919979): cytosolic phospholipase A2 epsilon [K16342; EC 3.1.1.4]
PLA2G4A (112921831): cytosolic phospholipase A2 [K16342; EC 3.1.1.4]
PLA2G6 (112908689): 85/88 kDa calcium-independent phospholipase A2 isoform X1 [K16343; EC 3.1.1.4]
112924039: HRAS-like suppressor 3 [K16817; EC 3.1.1.32, 3.1.1.4]
PLAAT3 (112924337): HRAS-like suppressor 3 [K16817; EC 3.1.1.32, 3.1.1.4]
VEGFB (112924316): vascular endothelial growth factor B isoform X1 [K16858]
PGF (112927283): placenta growth factor isoform X1 [K16859]
PDGFB (112933988): platelet-derived growth factor subunit B isoform X1 [K17386]
SHC2 (112935467): SHC-transforming protein 2 isoform X1 [K17447]
SHC3 (112908627): SHC-transforming protein 3 [K17448]
SHC4 (112920045): SHC-transforming protein 4 [K17449]
112935793: Ras GTPase-activating protein 4 [K17630]
SYNGAP1 (112913893): Ras/Rap GTPase-activating protein SynGAP [K17631]
RASAL1 (112935253): RAS protein activator-like 1 [K17632]
RASAL2 (112921843): RAS protein activator-like 2 [K17633]
RASAL3 (112913141): RAS protein activator-like 3 [K17634]
RGL1 (112921812): ral guanine nucleotide dissociation stimulator-like 1 [K17635]
RGL2 (112913879): ral guanine nucleotide dissociation stimulator-like 2 [K17636]
EXOC2 (112910708): exocyst complex component 2 [K17637]
RIN1 (112924221): Ras and Rab interactor 1 [K17638]
FGF1 (112934748): fibroblast growth factor 1 isoform X1 [K18496]
FGF2 (112933647): fibroblast growth factor 2 [K18497]
KSR2 (112932904): kinase suppressor of Ras 2 isoform X1 [K18529; EC 2.7.11.1]
SHOC2 (112916021): leucine-rich repeat protein SHOC2 [K19613]
PRKCB (112908300): protein kinase C beta type isoform X1 [K19662; EC 2.7.11.13]
PRKCG (112909321): protein kinase C gamma type isoform X1 [K19663; EC 2.7.11.13]
ETS2 (112910955): C-ets-2 [K21932]
FGF23 (112917521): fibroblast growth factor 23 [K22428]
FGF21 (112931222): fibroblast growth factor 21 [K22429]
FGF19 (112924014): fibroblast growth factor 19 [K22603]
RALGAPA2 (112922707): Ral GTPase-activating protein subunit alpha [K25768]
RALGAPA1 (112935350): Ral GTPase-activating protein subunit alpha [K25768]
RALGAPB (112928136): Ral GTPase-activating protein subunit beta [K25769]
